Organism: Shouchella lehensis G1. Proteins placed by automatic annotation (unreviewed entries).

Sub-pathway: glutaryl-CoA from L-lysine
Step 6 of 6: dihydrolipoyllysine-residue succinyltransferase (EC 2.3.1.61). Genes: BleG1_2107 (A0A060LY30)
  N(6)-[(R)-dihydrolipoyl]-L-lysyl-[protein] + succinyl-CoA = N(6)-[(R)-S(8)-succinyldihydrolipoyl]-L-lysyl-[protein] + CoA [RHEA:15213]

Pathway: L-lysine degradation via saccharopine pathway (amino-acid degradation) in Shouchella lehensis G1.
